Carotenoid biosynthesis - Podospora pseudopauciseta
KEGG pathway ppsp00906
Organism: Podospora pseudopauciseta (Eukaryotes > Fungi > Ascomycetes > Sordariomycetes)
Derived from the reference map by orthology, which does not show that the pathway is active here.
Only part of this genome's gene assignments is listed here.
Class: Metabolism > Metabolism of terpenoids and polyketides

## Neurosporaxanthin biosynthesis, fungi, lycopene => neurosporaxanthin (module M01042, partly present)
Step 1: Lycopene => 3,4-Dehydrolycopene. Lycopene + Reduced acceptor + Oxygen <=> 3,4-Dehydrolycopene + Acceptor + H2O (R07518, EC 1.3.99.30). Catalysed by phytoene desaturase (3,4-didehydrolycopene-forming): AL1 (QC763_115010).
Step 2: 3,4-Dehydrolycopene => Torulene. Reaction R10508.
Step 3: Torulene => 4'-Apo-beta,psi-caroten-4'-al. Torulene + Oxygen <=> 4'-Apo-beta,psi-caroten-4'-al + 3-Methyl-2-butenal (R09782, EC 1.13.11.59). Catalysed by torulene dioxygenase: QC763_400280.
Step 4: 4'-Apo-beta,psi-caroten-4'-al => Neurosporaxanthin. 4'-Apo-beta,psi-caroten-4'-al + NAD+ + H2O <=> Neurosporaxanthin + NADH + H+ (R09783, EC 1.2.1.82). Catalysed by beta-apo-4'-carotenal oxygenase: HFD1 (QC763_402650).

## Further reactions
15-cis-Phytoene => all-trans-Phytofluene. 15-cis-Phytoene + Acceptor <=> all-trans-Phytofluene + Reduced acceptor (R09692, EC 1.3.99.30). Catalysed by phytoene desaturase (3,4-didehydrolycopene-forming): AL1.
all-trans-Phytofluene => all-trans-zeta-Carotene. all-trans-Phytofluene + Acceptor <=> all-trans-zeta-Carotene + Reduced acceptor (R04787, EC 1.3.99.30). Catalysed by phytoene desaturase (3,4-didehydrolycopene-forming): AL1.
all-trans-zeta-Carotene => all-trans-Neurosporene. all-trans-zeta-Carotene + Reduced acceptor + Oxygen <=> all-trans-Neurosporene + 2 H2O + Acceptor (R04798, EC 1.3.99.30). Catalysed by phytoene desaturase (3,4-didehydrolycopene-forming): AL1.
all-trans-Neurosporene => Lycopene. all-trans-Neurosporene + Reduced acceptor + Oxygen <=> Lycopene + Acceptor + 2 H2O (R04800, EC 1.3.99.30). Catalysed by phytoene desaturase (3,4-didehydrolycopene-forming): AL1.
